Organism: Corythaeola cristata. Proteins placed by automatic annotation (unreviewed entries).

Member: glycine hydroxymethyltransferase (EC 2.1.2.1). Genes: Shmt1 (CORCRI_R01791, A0A851LUW8)
  (6R)-5,10-methylene-5,6,7,8-tetrahydrofolate + glycine + H2O = (6S)-5,6,7,8-tetrahydrofolate + L-serine [RHEA:15481]
Member: methylenetetrahydrofolate reductase (NADPH) (EC 1.5.1.53); methylenetetrahydrofolate reductase [NAD(P)H] (EC 1.5.1.20). Genes: Mthfr (CORCRI_R03996, A0A851LJW8)
  (6S)-5-methyl-5,6,7,8-tetrahydrofolate + NADP(+) = (6R)-5,10-methylene-5,6,7,8-tetrahydrofolate + NADPH + H(+) [RHEA:19817]
Member: methenyltetrahydrofolate cyclohydrolase (EC 3.5.4.9); formate--tetrahydrofolate ligase (EC 6.3.4.3). Genes: Mthfd1 (CORCRI_R00329, A0A851L7X1)
  (6R)-5,10-methenyltetrahydrofolate + H2O = (6R)-10-formyltetrahydrofolate + H(+) [RHEA:23700]
  (6S)-5,6,7,8-tetrahydrofolate + formate + ATP = (6R)-10-formyltetrahydrofolate + ADP + phosphate [RHEA:20221]
Other members. Genes: Shmt2 (CORCRI_R08540, A0A851M019)

Pathway: tetrahydrofolate interconversion (one-carbon metabolism) in Corythaeola cristata.
